Tetrahydrofolate interconversion in Garciella nitratireducens DSM 15102

Class: One-carbon metabolism. Proteins placed by automatic annotation (unreviewed entries).

Member: glycine hydroxymethyltransferase (EC 2.1.2.1). Genes: glyA (SAMN02745973_00045, A0A1T4JSA3)
  (6R)-5,10-methylene-5,6,7,8-tetrahydrofolate + glycine + H2O = (6S)-5,6,7,8-tetrahydrofolate + L-serine [RHEA:15481]
Member: methylenetetrahydrofolate reductase (NADH) (EC 1.5.1.54); methylenetetrahydrofolate reductase [NAD(P)H] (EC 1.5.1.20). Genes: SAMN02745973_01229 (A0A1T4M883)
  (6S)-5-methyl-5,6,7,8-tetrahydrofolate + NAD(+) = (6R)-5,10-methylene-5,6,7,8-tetrahydrofolate + NADH + H(+) [RHEA:19821]
Member: formate--tetrahydrofolate ligase (EC 6.3.4.3). Genes: fhs (SAMN02745973_00857, A0A1T4L5U1)
  (6S)-5,6,7,8-tetrahydrofolate + formate + ATP = (6R)-10-formyltetrahydrofolate + ADP + phosphate [RHEA:20221]
Member: methylenetetrahydrofolate dehydrogenase (NADP(+)) (EC 1.5.1.5); methenyltetrahydrofolate cyclohydrolase (EC 3.5.4.9). Genes: folD (SAMN02745973_00325, A0A1T4K3S1)
  (6R)-5,10-methylene-5,6,7,8-tetrahydrofolate + NADP(+) = (6R)-5,10-methenyltetrahydrofolate + NADPH [RHEA:22812]
  (6R)-5,10-methenyltetrahydrofolate + H2O = (6R)-10-formyltetrahydrofolate + H(+) [RHEA:23700]
